N-Glycan biosynthesis - Ursus maritimus (polar bear)
KEGG pathway umr00510
Organism: Ursus maritimus (polar bear) (Eukaryotes > Animals > Mammals > Carnivora)
The steps and any description are KEGG's general ones. This genome's genes are matched to them by orthology.
Class: Metabolism > Glycan biosynthesis and metabolism

N-glycans or asparagine-linked glycans are major constituents of glycoproteins in eukaryotes. N-glycans are covalently attached to asparagine with the consensus sequence of Asn-X-Ser/Thr by an N-glycosidic bond, GlcNAc b1- Asn. Biosynthesis of N-glycans begins on the cytoplasmic face of the ER membrane with the transferase reaction of UDP-GlcNAc and the lipid-like precursor P-Dol (dolichol phosphate) to generate GlcNAc a1- PP-Dol. After sequential addition of monosaccharides by ALG glycosyltransferases, the N-glycan precursor is attached by the OST (oligosaccharyltransferase) complex to the polypeptide chain that is being synthesized and translocated through the ER membrane. The protein-bound N-glycan precursor is subsequently trimmed, extended, and modified in the ER and Golgi by a complex series of reactions catalyzed by membrane-bound glycosidases and glycosyltransferases. N-glycans thus synthesized are classified into three types: high-mannose type, complex type, and hybrid type. Defects in N-glycan biosynthesis lead to a variety of human diseases known as congenital disorders of glycosylation.

## N-glycan precursor biosynthesis (module M00055, complete in this genome)
(1) Dolichyl phosphate => N-Acetyl-D-glucosaminyldiphosphodolichol. UDP-N-acetyl-alpha-D-glucosamine + Dolichyl phosphate <=> UMP + N-Acetyl-D-glucosaminyldiphosphodolichol (R05969, EC 2.7.8.15). Catalysed by UDP-N-acetylglucosamine--dolichyl-phosphate N-acetylglucosaminephosphotransferase: DPAGT1 (103662316).
(2) N-Acetyl-D-glucosaminyldiphosphodolichol => N,N'-Chitobiosyldiphosphodolichol. UDP-N-acetyl-D-glucosamine + N-Acetyl-D-glucosaminyldiphosphodolichol <=> UDP + N,N'-Chitobiosyldiphosphodolichol (R05970, EC 2.4.1.141). Catalysed by beta-1,4-N-acetylglucosaminyltransferase: 103679737; beta-1,4-N-acetylglucosaminyltransferase: ALG14 (103669353).
(3) N,N'-Chitobiosyldiphosphodolichol => (GlcNAc)2 (Man)1 (PP-Dol)1. GDP-D-mannose + N,N'-Chitobiosyldiphosphodolichol <=> GDP + G00003 (R05972, EC 2.4.1.142). Catalysed by beta-1,4-mannosyltransferase: ALG1 (103668569).
(4) (GlcNAc)2 (Man)1 (PP-Dol)1 => (GlcNAc)2 (Man)2 (PP-Dol)1. GDP-D-mannose + G00003 <=> GDP + G00004 (R05973, EC 2.4.1.132). Catalysed by alpha-1,3/alpha-1,6-mannosyltransferase: ALG2 (103678628).
(5) (GlcNAc)2 (Man)2 (PP-Dol)1 => (GlcNAc)2 (Man)3 (PP-Dol)1. GDP-D-mannose + G00004 <=> GDP + G00005 (R06238, EC 2.4.1.257). Catalysed by alpha-1,3/alpha-1,6-mannosyltransferase: ALG2.
(6) (GlcNAc)2 (Man)3 (PP-Dol)1 => (GlcNAc)2 (Man)4 (PP-Dol)1. G00005 + GDP-D-mannose <=> G10526 + GDP (R06127, EC 2.4.1.131). Catalysed by alpha-1,2-mannosyltransferase: ALG11 (103677631).
(7) (GlcNAc)2 (Man)4 (PP-Dol)1 => (GlcNAc)2 (Man)5 (PP-Dol)1. G10526 + GDP-D-mannose <=> G00006 + GDP (R06128, EC 2.4.1.131). Catalysed by alpha-1,2-mannosyltransferase: ALG11.
(8) (GlcNAc)2 (Man)5 (PP-Dol)1 => (GlcNAc)2 (Man)6 (PP-Dol)1. Dolichyl phosphate D-mannose + G00006 <=> Dolichyl phosphate + G10595 (R06258, EC 2.4.1.258). Catalysed by alpha-1,3-mannosyltransferase: ALG3 (103676182).
(9) (GlcNAc)2 (Man)6 (PP-Dol)1 => (GlcNAc)2 (Man)7 (PP-Dol)1. Dolichyl phosphate D-mannose + G10595 <=> Dolichyl phosphate + G10596 (R06259, EC 2.4.1.259). Catalysed by alpha-1,2-mannosyltransferase: ALG9 (103662400).
(10) (GlcNAc)2 (Man)7 (PP-Dol)1 => (GlcNAc)2 (Man)8 (PP-Dol)1. Dolichyl phosphate D-mannose + G10596 <=> Dolichyl phosphate + G10597 (R06260, EC 2.4.1.260). Catalysed by alpha-1,6-mannosyltransferase: ALG12 (103674123).
(11) (GlcNAc)2 (Man)8 (PP-Dol)1 => (GlcNAc)2 (Man)9 (PP-Dol)1. Dolichyl phosphate D-mannose + G10597 <=> Dolichyl phosphate + G00007 (R06261, EC 2.4.1.261). Catalysed by alpha-1,2-mannosyltransferase: ALG9.
(12) From the substrate of step 1: Dolichyl phosphate => Dolichyl beta-D-glucosyl phosphate. UDP-glucose + Dolichyl phosphate <=> UDP + Dolichyl beta-D-glucosyl phosphate (R01005, EC 2.4.1.117). Catalysed by dolichyl-phosphate beta-glucosyltransferase: ALG5 (103664420).
(13) Dolichyl beta-D-glucosyl phosphate + (GlcNAc)2 (Man)9 (PP-Dol)1 => (Glc)1 (GlcNAc)2 (Man)9 (PP-Dol)1. Dolichyl D-glucosyl phosphate + G00007 <=> Dolichyl phosphate + G10598 (R06262, EC 2.4.1.267). Catalysed by alpha-1,3-glucosyltransferase: ALG6 (103663065).
(14) (Glc)1 (GlcNAc)2 (Man)9 (PP-Dol)1 => (Glc)2 (GlcNAc)2 (Man)9 (PP-Dol)1. Dolichyl D-glucosyl phosphate + G10598 <=> Dolichyl phosphate + G10599 (R06263, EC 2.4.1.265). Catalysed by alpha-1,3-glucosyltransferase: ALG8 (103678139).
(15) (Glc)2 (GlcNAc)2 (Man)9 (PP-Dol)1 => (Glc)3 (GlcNAc)2 (Man)9 (PP-Dol)1. Dolichyl D-glucosyl phosphate + G10599 <=> Dolichyl phosphate + G00008 (R06264, EC 2.4.1.256). Catalysed by alpha-1,2-glucosyltransferase: ALG10 (103675386).

## N-glycan biosynthesis, complex type (module M00075, complete in this genome)
(1) (GlcNAc)3 (Man)5 (Asn)1 => (GlcNAc)3 (Man)3 (Asn)1. G00013 + 2 H2O <=> G00014 + 2 alpha-D-Mannose (R05984, EC 3.2.1.114). Catalysed by alpha-mannosidase II: MAN2A2 (103660265), MAN2A1 (103675784).
(2) (GlcNAc)3 (Man)3 (Asn)1 => (GlcNAc)4 (Man)3 (Asn)1. UDP-N-acetyl-D-glucosamine + G00014 <=> UDP + G00015 (R05985, EC 2.4.1.143). Catalysed by alpha-1,6-mannosyl-glycoprotein beta-1,2-N-acetylglucosaminyltransferase: MGAT2 (103666304).
(3) (GlcNAc)4 (Man)3 (Asn)1 => (GlcNAc)5 (Man)3 (Asn)1. UDP-N-acetyl-D-glucosamine + G00015 <=> UDP + G00019 (R05986, EC 2.4.1.144). Catalysed by beta-1,4-mannosyl-glycoprotein beta-1,4-N-acetylglucosaminyltransferase: MGAT3 (103676517).
(4) From the product of step 2: (GlcNAc)4 (Man)3 (Asn)1 => (GlcNAc)5 (Man)3 (Asn)1. UDP-N-acetyl-D-glucosamine + G00015 <=> UDP + G00020 (R05987, EC 2.4.1.145). Catalysed by alpha-1,3-mannosylglycoprotein beta-1,4-N-acetylglucosaminyltransferase A/B: MGAT4D (103658076), MGAT4A (103671181), MGAT4B (103680013).
(5) (GlcNAc)5 (Man)3 (Asn)1 => (GlcNAc)6 (Man)3 (Asn)1. UDP-N-acetyl-D-glucosamine + G00020 <=> UDP + G00021 (R05991, EC 2.4.1.155). Catalysed by alpha-1,3(6)-mannosylglycoprotein beta-1,6-N-acetyl-glucosaminyltransferase: MGAT5 (103667662); mannosyl alpha-1,6-glycoprotein beta-1,6-N-acetyl-glucosaminyltransferase, isozyme B: MGAT5B (103665955).
(6) (GlcNAc)6 (Man)3 (Asn)1 => (GlcNAc)7 (Man)3 (Asn)1. UDP-N-acetyl-D-glucosamine + G00021 <=> UDP + G00022 (R05992, EC 2.4.1.201). Catalysed by alpha-1,3-mannosylglycoprotein beta-1,4-N-acetylglucosaminyltransferase C: MGAT4C (103660061).
(7) From the product of step 2: (GlcNAc)4 (Man)3 (Asn)1 => Core fucose. GDP-L-fucose + G00015 <=> GDP + Core fucose (R05988, EC 2.4.1.68). Catalysed by glycoprotein 6-alpha-L-fucosyltransferase: FUT8 (103672147).
(8) Core fucose => (Gal)2 (GlcNAc)4 (LFuc)1 (Man)3 (Asn)1. 2 UDP-D-galactose + Core fucose <=> 2 UDP + G00017 (R05989, EC 2.4.1.38). Catalysed by beta-1,4-galactosyltransferase 1: B4GALT1 (103667105); beta-1,4-galactosyltransferase 2: B4GALT2 (103670800); beta-1,4-galactosyltransferase 3: 103657308, B4GALT3 (103672017).
(9) (Gal)2 (GlcNAc)4 (LFuc)1 (Man)3 (Asn)1 => DS 3. 2 CMP-N-acetylneuraminate + G00017 <=> 2 CMP + DS 3 (R05990, EC 2.4.3.1). Catalysed by beta-galactoside alpha-2,6-sialyltransferase (sialyltransferase 1): ST6GAL1 (103676045).

## N-glycan precursor trimming (module M00073, complete in this genome)
(1) (Glc)3 (GlcNAc)2 (Man)9 (Asn)1 => (Glc)2 (GlcNAc)2 (Man)9 (Asn)1. H2O + G00009 <=> beta-D-Glucose + G00171 (R05979, EC 3.2.1.106). Catalysed by mannosyl-oligosaccharide glucosidase: MOGS (103671412).
(2) (Glc)2 (GlcNAc)2 (Man)9 (Asn)1 => (Glc)1 (GlcNAc)2 (Man)9 (Asn)1. H2O + G00171 <=> D-Glucose + G00010 (R05980, EC 3.2.1.207). Catalysed by mannosyl-oligosaccharide alpha-1,3-glucosidase: GANAB (103678188).
(3) (Glc)1 (GlcNAc)2 (Man)9 (Asn)1 => (GlcNAc)2 (Man)9 (Asn)1. H2O + G00010 <=> D-Glucose + G00011 (R05981, EC 3.2.1.207). Catalysed by mannosyl-oligosaccharide alpha-1,3-glucosidase: GANAB.
(4) (GlcNAc)2 (Man)9 (Asn)1 => (GlcNAc)2 (Man)8 (Asn)1. H2O + G00011 <=> D-Mannose + G10694 (R06722, EC 3.2.1.209). Catalysed by endoplasmic reticulum Man9GlcNAc2 1,2-alpha-mannosidase: 103675308.
(5) (GlcNAc)2 (Man)8 (Asn)1 => (GlcNAc)2 (Man)5 (Asn)1. G10694 + 3 H2O <=> G00012 + 3 D-Mannose (R12479, EC 3.2.1.113). Catalysed by mannosyl-oligosaccharide alpha-1,2-mannosidase: MAN1A1 (103663450), MAN1C1 (103666782), MAN1A2 (103680866).

## Further reactions
(Glc)3 (GlcNAc)2 (Man)9 (PP-Dol)1 + Protein asparagine => Dolichyl diphosphate + (Glc)3 (GlcNAc)2 (Man)9 (Asn)1. Protein asparagine + G00008 <=> Dolichyl diphosphate + G00009 (R05976, EC 2.4.99.18). Catalysed by dolichyl-diphosphooligosaccharide---protein glycosyltransferase: STT3A (103660628), STT3B (103680114); dolichyl-diphosphooligosaccharide---protein glycosyltransferase subunit 1 (ribophorin I): RPN1 (103669619); dolichyl-diphosphooligosaccharide---protein glycosyltransferase subunit 2 (ribophorin II): RPN2 (103669902); dolichyl-diphosphooligosaccharide---protein glycosyltransferase subunit DAD1/OST2: DAD1 (103681026); dolichyl-diphosphooligosaccharide---protein glycosyltransferase subunit DDOST/WBP1: DDOST (103666588); dolichyl-diphosphooligosaccharide---protein glycosyltransferase subunit MAGT1/TUSC3: MAGT1 (103675818), TUSC3 (103681370); oligosaccharyltransferase complex subunit OSTC: OSTC (103661732); transmembrane protein 258: 103656903, 103677430, TMEM258 (103678170), 121101078; dolichyl-diphosphooligosaccharide--protein glycosyltransferase subunit KCP2: KRTCAP2 (103668703).
Dolichol => Dolichyl phosphate. CTP + Dolichol <=> CDP + Dolichyl phosphate (R01018, EC 2.7.1.108). Catalysed by dolichol kinase: DOLK (103670275).
GDP-mannose + Dolichyl phosphate => Dolichyl phosphate D-mannose. GDP-mannose + Dolichyl phosphate <=> GDP + Dolichyl phosphate D-mannose (R01009, EC 2.4.1.83). Catalysed by dolichol-phosphate mannosyltransferase: DPM1 (103669663); dolichol phosphate-mannose biosynthesis regulatory protein: DPM2 (103670293); dolichol-phosphate mannosyltransferase subunit 3: DPM3 (103668380).
(GlcNAc)2 (Man)5 (Asn)1 => (GlcNAc)3 (Man)5 (Asn)1. UDP-N-acetyl-D-glucosamine + G00012 <=> UDP + G00013 (R05983, EC 2.4.1.101). Catalysed by alpha-1,3-mannosyl-glycoprotein beta-1,2-N-acetylglucosaminyltransferase: 103656381, 103656382.
Dolichyl diphosphate => Dolichyl phosphate. Dolichyl diphosphate + H2O <=> Dolichyl phosphate + Orthophosphate (R01004, EC 3.6.1.43). Catalysed by dolichyldiphosphatase: DOLPP1 (103670427).
Polyprenol => Dolichol. Dolichol + NADP+ <=> Polyprenol + NADPH + H+ (R12299, EC 1.3.1.94). Catalysed by 3-oxo-5-alpha-steroid 4-dehydrogenase 3 / polyprenol reductase: SRD5A3 (103672741).
Polyprenol => ditrans,polycis-Polyprenal. Polyprenol + NAD+ <=> ditrans,polycis-Polyprenal + NADH + H+ (R13402, EC 1.1.1.441). Catalysed by polyprenol dehydrogenase [NAD(P)H]: DHRSX (103666334).
ditrans,polycis-Polyprenal => Dolichal. Dolichal + NADP+ <=> ditrans,polycis-Polyprenal + NADPH + H+ (R13444, EC 1.3.1.94). Catalysed by 3-oxo-5-alpha-steroid 4-dehydrogenase 3 / polyprenol reductase: SRD5A3.
Dolichal => Dolichol. Dolichol + NADP+ <=> Dolichal + NADPH + H+ (R13403, EC 1.1.1.441). Catalysed by polyprenol dehydrogenase [NAD(P)H]: DHRSX.

## Interactions and regulation (reference wiring, genes placed by orthology)
Key: -> activation, -| inhibition, => induced expression, =| repressed expression, --- binding, -+- dissociation, ..> indirect effect, -/- lost interaction, ... state change.
103675308 [MAN1B] is linked to MAN1A1/MAN1C1/MAN1A2 (relation type not given)
MAN1A1/MAN1C1/MAN1A2 is linked to 103656381 [MGAT1]/103656382 [MGAT1] (relation type not given)

## Other genes on the map
103670658: beta-galactoside alpha-2,6-sialyltransferase 2 [K00779; EC 2.4.3.1]

## Compounds on the reference map, across all species
GDP-mannose; Dolichyl phosphate; Dolichol; Dolichyl diphosphate; Dolichyl beta-D-glucosyl phosphate; Protein asparagine; Dolichyl phosphate D-mannose; Polyprenol; ditrans,polycis-Polyprenal; Dolichal; N-Acetyl-D-glucosaminyldiphosphodolichol; N,N'-Chitobiosyldiphosphodolichol; (GlcNAc)2 (Man)1 (PP-Dol)1; (GlcNAc)2 (Man)2 (PP-Dol)1; (GlcNAc)2 (Man)3 (PP-Dol)1; (GlcNAc)2 (Man)5 (PP-Dol)1; (GlcNAc)2 (Man)9 (PP-Dol)1; (Glc)3 (GlcNAc)2 (Man)9 (PP-Dol)1; (Glc)3 (GlcNAc)2 (Man)9 (Asn)1; (Glc)1 (GlcNAc)2 (Man)9 (Asn)1; (GlcNAc)2 (Man)9 (Asn)1; (GlcNAc)2 (Man)5 (Asn)1; (GlcNAc)3 (Man)5 (Asn)1; (GlcNAc)3 (Man)3 (Asn)1; (GlcNAc)4 (Man)3 (Asn)1; Core fucose; (Gal)2 (GlcNAc)4 (LFuc)1 (Man)3 (Asn)1; DS 3; (GlcNAc)5 (Man)3 (Asn)1; (GlcNAc)5 (Man)3 (Asn)1; (GlcNAc)6 (Man)3 (Asn)1; (GlcNAc)7 (Man)3 (Asn)1; (Glc)2 (GlcNAc)2 (Man)9 (Asn)1; (GlcNAc)2 (Man)4 (PP-Dol)1; (GlcNAc)2 (Man)6 (PP-Dol)1; (GlcNAc)2 (Man)7 (PP-Dol)1; (GlcNAc)2 (Man)8 (PP-Dol)1; (Glc)1 (GlcNAc)2 (Man)9 (PP-Dol)1; (Glc)2 (GlcNAc)2 (Man)9 (PP-Dol)1; (GlcNAc)2 (Man)8 (Asn)1

## Modules complete in this genome
N-glycan precursor biosynthesis (M00055)
N-glycosylation by oligosaccharyltransferase (M00072)
N-glycan precursor trimming (M00073)
N-glycan biosynthesis, complex type (M00075)

## Related pathways
Fructose and mannose metabolism; Other glycan degradation; Various types of N-glycan biosynthesis; Mannose type O-glycan biosynthesis; Amino sugar and nucleotide sugar metabolism; Glycosaminoglycan biosynthesis - keratan sulfate; Glycosylphosphatidylinositol (GPI)-anchor biosynthesis; Terpenoid backbone biosynthesis
